One subsystem of EMBL GEMs Borrelia mayonii MN14 1420, a genome-scale metabolic model of Borrelia mayonii MN14 1420: 11 reactions and 4 genes.
The model file names no subsystems; reactions are grouped by the subsystem or pathway that their identifiers have in BiGG, VMH, KEGG or MetaCyc, so a group may be only a fragment of its pathway.

1. Murein D,D-carboxypeptidase (murein5p3p) (periplasm), EC 3.4.16.4
   H2O + Two linked disacharide pentapeptide and tripeptide murein units (uncrosslinked, middle of chain) => D-Alanine + Two linked disacharide tetrapeptide and tripeptide murein units (uncrosslinked, middle of chain)  (periplasm)
   Genes: WP_075552266.1

2. Murein polymerizing transglycosylase
   2 Undecaprenyl-diphospho-N-acetylmuramoyl-(N-acetylglucosamine)-L-ala-D-glu-meso-2,6-diaminopimeloyl-D-ala-D-ala [cytosol] => 2 H+ [cytosol] + 2 Undecaprenyl diphosphate [cytosol] + Two linked disacharide pentapeptide murein units (uncrosslinked, middle of chain) [periplasm]
   Genes: WP_075551856.1 or WP_075552378.1

3. Murein crosslinking transpeptidase 1A:(A2pm->D-ala) (periplasm)
   Two linked disacharide pentapeptide murein units (uncrosslinked, middle of chain) => D-Alanine + Two disacharide linked murein units, pentapeptide crosslinked tetrapeptide (A2pm->D-ala) (middle of chain)  (periplasm)
   Genes: WP_075552364.1

4. Murein D,D-carboxypeptidase (murein5px4p) (periplasm), EC 3.4.16.4
   H2O + Two disacharide linked murein units, pentapeptide crosslinked tetrapeptide (A2pm->D-ala) (middle of chain) => D-Alanine + Two disacharide linked murein units, tetrapeptide corsslinked tetrapeptide (A2pm->D-ala) (middle of chain)  (periplasm)
   Genes: WP_075552266.1

5. Murein crosslinking transpeptidase 1B:(A2pm->A2pm) (periplasm)
   Two linked disacharide pentapeptide murein units (uncrosslinked, middle of chain) => D-Alanyl-D-alanine + Two disacharide linked murein units, pentapeptide corsslinked tripeptide (A2pm->A2pm) (middle of chain)  (periplasm)
   Genes: WP_075552364.1

6. Murein L,D-carboxypeptidase (murein5px3p) (periplasm), EC 3.4.17.13
   H2O + Two disacharide linked murein units, pentapeptide corsslinked tripeptide (A2pm->A2pm) (middle of chain) => D-Alanyl-D-alanine + Two disacharide linked murein units, tripeptide crosslinked tripeptide (A2pm->A2pm) (middle of chain)  (periplasm)

7. Murein D,D-carboxypeptidase (murein5p5p) (periplasm), EC 3.4.16.4
   H2O + Two linked disacharide pentapeptide murein units (uncrosslinked, middle of chain) => D-Alanine + Two linked disacharide pentapeptide and tetrapeptide murein units (uncrosslinked, middle of chain)  (periplasm)
   Genes: WP_075552266.1

8. Murein D,D-carboxypeptidase (murein5p4p) (periplasm), EC 3.4.16.4
   H2O + Two linked disacharide pentapeptide and tetrapeptide murein units (uncrosslinked, middle of chain) => D-Alanine + Two linked disacharide tetrapeptide murein units (uncrosslinked, middle of chain)  (periplasm)
   Genes: WP_075552266.1

9. Murein polymerizing transglycosylase 2 (three linked units)
   Undecaprenyl-diphospho-N-acetylmuramoyl-(N-acetylglucosamine)-L-ala-D-glu-meso-2,6-diaminopimeloyl-D-ala-D-ala [cytosol] + Two linked disacharide pentapeptide murein units (uncrosslinked, middle of chain) [periplasm] => H+ [cytosol] + Undecaprenyl diphosphate [cytosol] + Three linked disacharide pentapeptide murein units (uncrosslinked, middle of chain) [periplasm]

10. Murein crosslinking transpeptidase 1A:(A2pm->D-ala) (periplasm)
   Three linked disacharide pentapeptide murein units (uncrosslinked, middle of chain) => 2 D-Alanine + Three disacharide linked murein units (pentapeptide crosslinked tetrapeptide (A2pm->D-ala) tetrapeptide corsslinked tetrapeptide (A2pm->D-ala)) (middle of chain)  (periplasm)
   Genes: WP_075552364.1

11. Murein D,D-carboxypeptidase (murein5px4px4p) (periplasm), EC 3.4.16.4
   H2O + Three disacharide linked murein units (pentapeptide crosslinked tetrapeptide (A2pm->D-ala) tetrapeptide corsslinked tetrapeptide (A2pm->D-ala)) (middle of chain) => D-Alanine + Three disacharide linked murein units (tetrapeptide crosslinked tetrapeptide (A2pm->D-ala) & tetrapeptide corsslinked tetrapeptide (A2pm->D-ala)) (middle of chain)  (periplasm)
   Genes: WP_075552266.1

Genes: WP_075552364.1, WP_075552266.1, WP_075551856.1, WP_075552378.1

Subsystem: Murein Biosynthesis